# Cell cycle organisation > mitosis and meiosis > sister chromatid separation > spindle assembly checkpoint machinery > checkpoint protein (RAD17)

Organism: Avicennia marina
Source: MapMan bin assignment (PLAZA 5.0)

Genes assigned to this bin (1):
- MSTRG.1451

Identifier: 13.3.4.5.8
Parent bin: Cell cycle organisation > mitosis and meiosis > sister chromatid separation > spindle assembly checkpoint machinery
